Starch and sucrose metabolism - Aliiglaciecola sp. LCG003
KEGG pathway alii00500
Organism: Aliiglaciecola sp. LCG003 (Prokaryotes > Bacteria > other Gammaproteobacteria > Aliiglaciecola)
Derived from the reference map by orthology, which does not show that the pathway is active here.
Class: Metabolism > Carbohydrate metabolism

[Glycogen biosynthesis, glucose-1P => glycogen/starch (module M00854, complete in this genome)]
1. D-Glucose 1-phosphate => UDP-glucose. UTP + D-Glucose 1-phosphate <=> Diphosphate + UDP-glucose (R00289, EC 2.7.7.9). Catalysed by UTP--glucose-1-phosphate uridylyltransferase: galU (QR722_05065).
2. UDP-glucose => Amylose. Reaction R00292. No gene is listed for this step.
3. From the substrate of step 1: D-Glucose 1-phosphate => ADP-glucose. ATP + D-Glucose 1-phosphate <=> Diphosphate + ADP-glucose (R00948, EC 2.7.7.27). Catalysed by glucose-1-phosphate adenylyltransferase: glgC (QR722_07060), glgC (QR722_11140).
4. ADP-glucose => Amylose. ADP-glucose + Amylose <=> ADP + Amylose (R02421, EC 2.4.1.21). Catalysed by starch synthase: glgA (QR722_01440).
5. Amylose <=> Starch (R02110, EC 2.4.1.18). Catalysed by 1,4-alpha-glucan branching enzyme: glgB (QR722_10785).

[Glycogen degradation, glycogen => glucose-6P (module M00855, complete in this genome)]
1. Starch => D-Glucose 1-phosphate. Starch + Orthophosphate <=> Amylose + D-Glucose 1-phosphate (R02111, EC 2.4.1.1). Catalysed by glycogen phosphorylase: QR722_12895; 4-alpha-glucanotransferase: malQ (QR722_10790); pullulanase: pulA (QR722_04960), QR722_10990.
2. D-Glucose 1-phosphate <=> D-Glucose 6-phosphate (R08639, EC 5.4.2.2). Catalysed by phosphoglucomutase: pgm (QR722_12900).

[Further reactions]
Starch => Maltodextrin. Starch + n H2O <=> (n+1) Maltodextrin (R11261, EC 3.2.1.68). Catalysed by isoamylase: glgX (QR722_10780).
D-Glucose => D-Glucose 6-phosphate. ATP + D-Glucose <=> ADP + D-Glucose 6-phosphate (R00299, EC 2.7.1.2). Catalysed by glucokinase: QR722_08725.
alpha,alpha-Trehalose => D-Glucose. alpha,alpha-Trehalose + H2O <=> 2 D-Glucose (R00010, EC 3.2.1.28). Catalysed by alpha,alpha-trehalase: treF (QR722_11980).
D-Glucose 6-phosphate <=> D-Fructose 6-phosphate (R00771, EC 5.3.1.9). Catalysed by glucose-6-phosphate isomerase: pgi (QR722_15205).
alpha,alpha-Trehalose => alpha,alpha'-Trehalose 6-phosphate. alpha,alpha-Trehalose + Protein N(pi)-phospho-L-histidine <=> alpha,alpha'-Trehalose 6-phosphate + Protein histidine (R02780, EC 2.7.1.201). Catalysed by sugar PTS system EIIA component: QR722_11470.
D-Glucose 1-phosphate + ADP-glucose => alpha-Maltose 1-phosphate. ADP-glucose + D-Glucose 1-phosphate <=> ADP + alpha-Maltose 1-phosphate (R11530, EC 2.4.1.342). Catalysed by alpha-maltose-1-phosphate synthase: QR722_05320.
Cellobiose => D-Glucose. Cellobiose + H2O <=> 2 D-Glucose (R00306, EC 3.2.1.21). Catalysed by beta-glucosidase: QR722_01215, QR722_03530, QR722_03535, QR722_15115, bglX (QR722_16800); beta-glucosidase: QR722_00460.
Cellulose => Cellodextrin. Cellulose + H2O <=> Cellulose + Cellodextrin (R11307, EC 3.2.1.4). Catalysed by endoglucanase: QR722_08810.
Cellodextrin => Cellobiose + D-Glucose. Cellodextrin + (n-2) H2O <=> (n-2) D-Glucose + Cellobiose (R02887, EC 3.2.1.21). Catalysed by beta-glucosidase: QR722_01215, QR722_03530, QR722_03535, QR722_15115, bglX; beta-glucosidase: QR722_00460.
Cellodextrin <=> Cellobiose (R11308, EC 3.2.1.4). Catalysed by endoglucanase: QR722_08810.
Maltose => Maltose 6'-phosphate. Protein N(pi)-phospho-L-histidine + Maltose <=> Protein histidine + Maltose 6'-phosphate (R04111, EC 2.7.1.208). Catalysed by sugar PTS system EIIA component: QR722_11470.
Maltose => D-Glucose + Amylose. Amylose + n D-Glucose <=> n Maltose (R05196, EC 2.4.1.25). Catalysed by 4-alpha-glucanotransferase: malQ.
D-Fructose => D-Fructose 6-phosphate. ATP + D-Fructose <=> ADP + D-Fructose 6-phosphate (R00760, EC 2.7.1.4). Catalysed by fructokinase: QR722_01930.
Sucrose => D-Fructose + Amylose. Sucrose + Amylose <=> D-Fructose + Amylose (R01823, EC 2.4.1.4). Catalysed by amylosucrase: QR722_01920.
beta-D-Glucoside => D-Glucose. beta-D-Glucoside + H2O <=> D-Glucose + ROH (R03527, EC 3.2.1.21). Catalysed by beta-glucosidase: QR722_01215, QR722_03530, QR722_03535, QR722_15115, bglX; beta-glucosidase: QR722_00460.

[Modules complete in this genome]
Glycogen degradation, glycogen => glucose-6P (M00855)
Glycogen biosynthesis, glucose-1P => glycogen/starch (M00854)
